4-aminobutanoate degradation in Nothoprocta perdicaria

Class: Amino-acid degradation. Proteins placed by automatic annotation (unreviewed entries).

Member: succinate-semialdehyde dehydrogenase (NAD(+)) (EC 1.2.1.24); succinate-semialdehyde dehydrogenase [NAD(P)(+)] (EC 1.2.1.16). Genes: ALDH5A1 (A0A8C6YV61)
  succinate semialdehyde + NAD(+) + H2O = succinate + NADH + 2 H(+) [RHEA:13217]
